# beta-Alanine metabolism - Candidatus Desulfovibrio trichonymphae
KEGG pathway dtr00410
Organism: Candidatus Desulfovibrio trichonymphae (Prokaryotes > Bacteria > Thermodesulfobacteriota > Desulfovibrio)
Projected from a reference pathway through KEGG orthologs, so not all of it need apply to this organism.
Class: Metabolism > Metabolism of other amino acids

[Reactions]
  beta-Alanine => Pantothenate. ATP + (R)-Pantoate + beta-Alanine <=> AMP + Diphosphate + Pantothenate (R02473, EC 6.3.2.1). Catalysed by pantoate--beta-alanine ligase: panC (RSDT_0215).
  5,6-Dihydrouracil <=> 3-Ureidopropionate. 5,6-Dihydrouracil + H2O <=> 3-Ureidopropionate (R02269, EC 3.5.2.2). Catalysed by dihydropyrimidinase: ygeZ (RSDT_0737).
